Carbohydrate-active enzymes of one genome, by CAZy family (locus or protein name [GenBank protein]).
Glycoside Hydrolases (GH) in 1 proteins; GlycosylTransferases (GT) in 1 proteins; Polysaccharide Lyases (PL) in 1 proteins; Auxiliary Activitys (AA) in 2 proteins; Carbohydrate-Binding Modules (CBM) in 1 proteins

GH51
  ATCV1_Z832L [ABT16966.1]
GT114
  ATCV1_Z830R [ABT16964.1]
PL14
  ATCV1_Z517R (fragment) [ABT16651.1]
AA15
  ATCV1_Z372R (fragment) [ABT16506.1]
AA15+CBM14
  ATCV1_Z374R (fragment) [ABT16508.1]

The entry described above is Chlorovirus heliozoae ATCV-1.